Dimethylallyl diphosphate biosynthesis in Riptortus pedestris

Class: Isoprenoid biosynthesis. Proteins placed by automatic annotation (unreviewed entries).

Sub-pathway: dimethylallyl diphosphate from isopentenyl diphosphate
Step 1 of 1: isopentenyl-diphosphate Delta-isomerase (EC 5.3.3.2). Genes: R4WQC4
  isopentenyl diphosphate = dimethylallyl diphosphate [RHEA:23284]
